Pathway: Steroid degradation - Legionella fallonii
KEGG pathway lfa00984
Organism: Legionella fallonii (Prokaryotes > Bacteria > other Gammaproteobacteria > Legionella)
Projected from a reference pathway through KEGG orthologs, so not all of it need apply to this organism.
Class: Metabolism > Xenobiotics biodegradation and metabolism

Reactions
3-[(3aS,4S,5R,7aS)-5-Hydroxy-7a-methyl-1-oxooctahydro-1H-inden-4-yl]-3-oxopropanoyl-CoA => Acetyl-CoA + (3aS,4S,5R,7aS)-5-Hydroxy-7a-methyl-1-oxooctahydro-1H-indene-4-carboxyl-CoA. 3-[(3aS,4S,5R,7aS)-5-Hydroxy-7a-methyl-1-oxooctahydro-1H-inden-4-yl]-3-oxopropanoyl-CoA + CoA <=> (3aS,4S,5R,7aS)-5-Hydroxy-7a-methyl-1-oxooctahydro-1H-indene-4-carboxyl-CoA + Acetyl-CoA (R13479, EC 2.3.1.16). Catalysed by acetyl-CoA acyltransferase: fadA (LFA_1280).
9-Carboxy-6-methyl-3,7-dioxononanoyl-CoA => Acetyl-CoA + 7-Carboxy-4-methyl-5-oxoheptanoyl-CoA. 9-Carboxy-6-methyl-3,7-dioxononanoyl-CoA + CoA <=> 7-Carboxy-4-methyl-5-oxoheptanoyl-CoA + Acetyl-CoA (R13483, EC 2.3.1.16). Catalysed by acetyl-CoA acyltransferase: fadA.
3,24-Dioxocholest-4-en-26-oyl-CoA => Propanoyl-CoA + 3-Oxochol-4-en-24-oyl-CoA. 3,24-Dioxocholest-4-en-26-oyl-CoA + CoA <=> 3-Oxochol-4-en-24-oyl-CoA + Propanoyl-CoA (R13467, EC 2.3.1.16). Catalysed by acetyl-CoA acyltransferase: fadA.
3,22-Dioxochol-4-en-24-oyl-CoA => Acetyl-CoA + 3-Oxopregnene-20-carboxyl-CoA. 3,22-Dioxochol-4-en-24-oyl-CoA + CoA <=> 3-Oxopregnene-20-carboxyl-CoA + Acetyl-CoA (R13471, EC 2.3.1.16). Catalysed by acetyl-CoA acyltransferase: fadA.
